KDO(2)-lipid A biosynthesis in Proteus columbae

Class: Glycolipid biosynthesis. Proteins placed by automatic annotation (unreviewed entries).

Sub-pathway: KDO(2)-lipid A from CMP-3-deoxy-D-manno-octulosonate and lipid IV(A)
Step 3 of 4: Kdo2-lipid IVA acyltransferase (EC 2.3.1.241). Genes: lpxL (F1325_06750, A0A6I7D889), lpxL (F1325_11980, A0A6I7DCH4)
  an alpha-Kdo-(2->4)-alpha-Kdo-(2->6)-lipid IVA + a fatty acyl-[ACP] = an alpha-Kdo-(2->4)-alpha-Kdo-(2->6)-(acyl)-lipid IVA + holo-[ACP] [RHEA:69396]
Step 4 of 4: acyl-Kdo2-lipid IVA acyltransferase (EC 2.3.1.243). Genes: lpxM (F1325_10010, A0A6I7D4M4)
  an alpha-Kdo-(2->4)-alpha-Kdo-(2->6)-(acyl)-lipid IVA + a fatty acyl-[ACP] = an alpha-Kdo-(2->4)-alpha-Kdo-(2->6)-lipid A + holo-[ACP] [RHEA:69400]

Not placed at a step:
Other members. Genes: acpP (F1325_07610, A0A6I7D6C9)
